Organism: Citrobacter telavivensis. Proteins placed by automatic annotation (unreviewed entries).

Sub-pathway: UDP-4-deoxy-4-formamido-beta-L-arabinose from UDP-alpha-D-glucuronate
Step 1 of 3: UDP-glucuronic acid oxidase (UDP-4-keto-hexauronic acid decarboxylating) (EC 1.1.1.305); UDP-4-amino-4-deoxy-L-arabinose formyltransferase (EC 2.1.2.13). Genes: arnA (GBB84_13175, A0A6L5E961)
  UDP-alpha-D-glucuronate + NAD(+) = UDP-beta-L-threo-pentopyranos-4-ulose + CO2 + NADH [RHEA:24702]
  UDP-4-amino-4-deoxy-beta-L-arabinose + (6R)-10-formyltetrahydrofolate = UDP-4-deoxy-4-formamido-beta-L-arabinose + (6S)-5,6,7,8-tetrahydrofolate + H(+) [RHEA:24706]
Step 2 of 3: UDP-4-amino-4-deoxy-L-arabinose aminotransferase (EC 2.6.1.87). Genes: arnB (GBB84_13165, A0A6L5E8S7)
  UDP-4-amino-4-deoxy-beta-L-arabinose + 2-oxoglutarate = UDP-beta-L-threo-pentopyranos-4-ulose + L-glutamate [RHEA:24710]

Pathway: UDP-4-deoxy-4-formamido-beta-L-arabinose biosynthesis (nucleotide-sugar biosynthesis) in Citrobacter telavivensis.
